Organism: Triticum dicoccoides
Source: MapMan bin assignment (PLAZA 5.0)

Genes assigned to this bin (1):
- LOC119312583 (mitochondrial import inner membrane translocase subunit TIM10-like)

MapMan bin: Protein translocation > mitochondrion > inner mitochondrion membrane TIM22 insertion system > component Tim10
Identifier: 23.2.4.4
Parent bin: Protein translocation > mitochondrion > inner mitochondrion membrane TIM22 insertion system
